MapMan bin: Protein biosynthesis > translation initiation > mRNA loading > mRNA poly-A-tail binding factor (PABP)
Species: Quercus lobata
Database: MapMan bin assignment (PLAZA 5.0)
Identifier: 17.4.2.5
Parent bin: Protein biosynthesis > translation initiation > mRNA loading

Genes assigned to this bin (8):
LOC115968086 LOC115974153 LOC115975919 LOC115992255 LOC115994189 PAB7 QL02p036527 QL02p037048
